Organism: Pan troglodytes

Receptors in cell-cell communication lists:
1. CD44: listed by ConnectomeDB2025; inferred from the human pair; PMID 22216242

Ligand: VIM
Protein name: Vimentin